# Pentose and glucuronate interconversions - Halichoeres trimaculatus (threespot wrasse)
KEGG pathway htc00040
Organism: Halichoeres trimaculatus (threespot wrasse) (Eukaryotes > Animals > Fishes > other Teleostei)
Projected from a reference pathway through KEGG orthologs, so not all of it need apply to this organism.
Only part of this genome's gene assignments is listed here.
Class: Metabolism > Carbohydrate metabolism

[Glucuronate pathway (uronate pathway) (module M00014, complete in this genome)]
1. UDP-glucose <=> UDP-glucuronate. UDP-glucose + H2O + 2 NAD+ <=> UDP-glucuronate + 2 NADH + 2 H+ (R00286, EC 1.1.1.22). Catalysed by UDPglucose 6-dehydrogenase: ugdh (141804090).
2. UDP-glucuronate <=> beta-D-Glucuronoside. UDP-glucuronate + ROH <=> UDP + beta-D-Glucuronoside (R01383, EC 2.4.1.17). Catalysed by glucuronosyltransferase: 141784129, 141784360, 141788147, 141788319, 141790056, 141790135, 141790136, 141790138, 141790139, 141790763, 141791630, 141791631, 141791645, 141804267, 141804829, 141808810, 141811374.
3. beta-D-Glucuronoside => D-Glucuronate. H2O + beta-D-Glucuronoside <=> D-Glucuronate + Alcohol (R01478, EC 3.2.1.31). Catalysed by beta-glucuronidase: gusb (141792215); klotho: kl (141792096).
4. D-Glucuronate <=> L-Gulonate. L-Gulonate + NADP+ <=> D-Glucuronate + NADPH + H+ (R01481, EC 1.1.1.2). Catalysed by alcohol dehydrogenase (NADP+): akr1a1b (141788740), akr1a1a (141790666).
5. L-Gulonate <=> 3-Dehydro-L-gulonate. L-Gulonate + NAD+ <=> 3-Dehydro-L-gulonate + NADH + H+ (R02640, EC 1.1.1.45). Catalysed by L-gulonate 3-dehydrogenase: cryl1 (141808488).
6. 3-Dehydro-L-gulonate <=> L-Xylulose. Reaction R01905.
7. L-Xylulose <=> Xylitol. Reaction R01904.
8. Xylitol <=> D-Xylulose. Xylitol + NAD+ <=> D-Xylulose + NADH + H+ (R01896, EC 1.1.1.14). Catalysed by L-iditol 2-dehydrogenase: sord (141787311).
9. D-Xylulose <=> D-Xylulose 5-phosphate. ATP + D-Xylulose <=> ADP + D-Xylulose 5-phosphate (R01639, EC 2.7.1.17). Catalysed by xylulokinase: xylb (141807170).

[Further reactions]
  D-Glucose 1-phosphate => UDP-glucose. UTP + D-Glucose 1-phosphate <=> Diphosphate + UDP-glucose (R00289, EC 2.7.7.9). Catalysed by UTP--glucose-1-phosphate uridylyltransferase: ugp2b (141795519), 141809262.
  D-Glucuronate <=> D-Glucuronate 1-phosphate. ATP + D-Glucuronate <=> ADP + D-Glucuronate 1-phosphate (R01476, EC 2.7.1.43). Catalysed by glucuronokinase: gkup (141797683).
  Xylitol <=> D-Xylose. Xylitol + NADP+ <=> D-Xylose + NADPH + H+ (R01431, EC 1.1.1.21). Catalysed by aldehyde reductase: 141810343.
  D-Ribulose 5-phosphate <=> D-Xylulose 5-phosphate (R01529, EC 5.1.3.1). Catalysed by ribulose-phosphate 3-epimerase: rpe (141808368).
  D-Ribulose <=> D-Ribulose 5-phosphate. ATP + D-Ribulose <=> ADP + D-Ribulose 5-phosphate (R01526, EC 2.7.1.47). Catalysed by D-ribulokinase: fggy (141804708).
  L-Arabitol <=> L-Arabinose. L-Arabitol + NAD+ <=> L-Arabinose + NADH + H+ (R01758, EC 1.1.1.21). Catalysed by aldehyde reductase: 141810343.
  L-Arabitol <=> L-Arabinose. L-Arabitol + NADP+ <=> L-Arabinose + NADPH + H+ (R01759, EC 1.1.1.21). Catalysed by aldehyde reductase: 141810343.

[Modules complete in this genome]
  Glucuronate pathway (uronate pathway) (M00014)
